Organism: Methanocalculus chunghsingensis. Proteins placed by automatic annotation (unreviewed entries).

Sub-pathway: isopentenyl diphosphate from (R)-mevalonate
Step 1 of 3: mevalonate kinase (EC 2.7.1.36). Genes: mvk (RJ53_02885, A0A8J7W8B9)
  (R)-mevalonate + ATP = (R)-5-phosphomevalonate + ADP + H(+) [RHEA:17065]

Pathway: isopentenyl diphosphate biosynthesis via mevalonate pathway (isoprenoid biosynthesis) in Methanocalculus chunghsingensis.
